A KEGG organism pathway
Organism: Flavobacterium channae (Prokaryotes > Bacteria > Bacteroidota > Flavobacterium)
The steps and any description are KEGG's general ones. This genome's genes are matched to them by orthology.
Only part of this genome's gene assignments is listed here.

Reactions:
- Glutathione => Glutathione disulfide. Hydrogen peroxide + 2 Glutathione <=> Glutathione disulfide + 2 H2O (R00274, EC 1.11.1.9). Catalysed by glutathione peroxidase: LOS89_09175.
- Cys-Gly => Glycine + L-Cysteine. Cys-Gly + H2O <=> L-Cysteine + Glycine (R00899, EC 3.4.11.2, 3.4.13.-). Catalysed by aminopeptidase N: LOS89_07160; dipeptidase D: LOS89_08720.
- R-S-Cysteinylglycine => S-Substituted L-cysteine + Glycine. R-S-Cysteinylglycine + H2O <=> S-Substituted L-cysteine + Glycine (R04951, EC 3.4.11.2, 3.4.13.-). Catalysed by aminopeptidase N: LOS89_07160; dipeptidase D: LOS89_08720.
- NADP+ => NADPH. Isocitrate + NADP+ <=> 2-Oxoglutarate + CO2 + NADPH + H+ (R00267, EC 1.1.1.42). Catalysed by isocitrate dehydrogenase: LOS89_08610.

This pathway is Glutathione metabolism - Flavobacterium channae.
KEGG pathway fcb00480
Class: Metabolism > Metabolism of other amino acids
